MapMan bin: Cytoskeleton organisation > microfilament network > myosin microfilament-based motor protein activities > myosin receptor (MyoB)
Species: Oryza sativa Kitaake
Database: MapMan bin assignment (PLAZA 5.0)
Identifier: 20.2.4.3
Parent bin: Cytoskeleton organisation > microfilament network > myosin microfilament-based motor protein activities

Genes assigned to this bin (6):
OsKitaake01g344400, OsKitaake03g050700, OsKitaake03g117800, OsKitaake03g309600, OsKitaake03g376300, OsKitaake10g095700
